Clusters of the STRING functional association network
Organism: Aneurinibacillus aneurinilyticus ATCC 12856

Mixed, incl. NodB homology domain: ERI09295.1, ERI09296.1, ERI09129.1, ERI09130.1, ERI05567.1, ERI05568.1, ERI05459.1, ERI05460.1
Mixed, incl. Ribonuclease III domain, and RNA 2-O ribose methyltransferase substrate binding: ERI10997.1, mrnC, ERI11001.1, ERI11002.1, ERI11003.1
Mostly uncharacterized, incl. mRNA interferase PemK-like, and Helix-turn-helix, HxlR type: ERI09147.1, ERI09148.1, ERI09149.1, ERI09150.1, ERI07720.1, ERI07287.1, ERI07289.1, ERI07290.1, ERI07291.1, ERI07292.1, ERI07293.1, ERI03933.1, ERI03934.1, ERI03935.1, ERI03936.1, ERI03937.1
Mixed, incl. Helix-turn-helix, HxlR type, and Pentapeptide repeat: ERI09147.1, ERI09148.1, ERI09149.1, ERI09150.1, ERI07720.1, ERI03933.1, ERI03934.1, ERI03935.1, ERI03936.1, ERI03937.1
Mixed, incl. Helix-turn-helix, HxlR type, and Papain-like cysteine peptidase superfamily: ERI03933.1, ERI03934.1, ERI03935.1, ERI03936.1, ERI03937.1
Mixed, incl. mRNA interferase PemK-like, and Ribosomal protein: ERI07287.1, ERI07289.1, ERI07290.1, ERI07291.1, ERI07292.1, ERI07293.1
Mostly uncharacterized, incl. Protein of unknown function XkdX, and 6-phosphogluconolactonase activity: ERI05148.1, ERI05149.1, ERI05150.1, ERI05151.1, ERI05152.1, ERI05153.1, ERI05154.1, ERI05155.1, ERI05156.1, ERI05158.1, ERI05159.1
Mixed, incl. 6-phosphogluconolactonase activity, and Baseplate protein J-like: ERI05152.1, ERI05153.1, ERI05154.1, ERI05155.1, ERI05156.1, ERI05158.1
Integrase, catalytic core, and Transposase IS3/IS911family: ERI10929.1, ERI10930.1, ERI10931.1, ERI10756.1, ERI10653.1, ERI10654.1, ERI10655.1, ERI10036.1, ERI10037.1, ERI08983.1, ERI08984.1, ERI08985.1, ERI08864.1, ERI08730.1, ERI08731.1, ERI08636.1, ERI08502.1, ERI08421.1, ERI08422.1, ERI07884.1, ERI07371.1, ERI07190.1, ERI07191.1, ERI07192.1, ERI07193.1, ERI06848.1, ERI06404.1, ERI05433.1, ERI05434.1
Integrase, catalytic core, and Transposase IS3/IS911family: ERI10929.1, ERI10930.1, ERI10931.1, ERI10756.1, ERI10653.1, ERI10654.1, ERI10655.1, ERI10036.1, ERI10037.1, ERI08983.1, ERI08984.1, ERI08985.1, ERI08864.1, ERI08730.1, ERI08731.1, ERI08636.1, ERI08502.1, ERI08421.1, ERI08422.1, ERI07884.1, ERI07371.1, ERI06848.1, ERI06404.1, ERI05434.1
Integrase, catalytic core, and Transposase IS3/IS911family: ERI10756.1, ERI08983.1, ERI08984.1, ERI08985.1, ERI08864.1, ERI08502.1, ERI08421.1, ERI08422.1, ERI07371.1, ERI06404.1, ERI05434.1
Integrase, catalytic core: ERI10756.1, ERI08864.1, ERI08502.1, ERI07371.1, ERI06404.1, ERI05434.1
Isopentenyl diphosphate metabolic process: ispD, ispF, ispG, ispE, ispH
Mixed, incl. Transposase, and HTH-like domain: ERI10929.1, ERI10930.1, ERI10931.1, ERI10653.1, ERI10654.1, ERI10655.1, ERI10036.1, ERI10037.1, ERI08636.1, ERI07884.1, ERI06848.1
HTH-like domain, and Integrase, catalytic core: ERI10929.1, ERI10930.1, ERI10931.1, ERI08636.1, ERI07884.1, ERI06848.1
Mostly uncharacterized, incl. Peptidase M23, and Cell pole: ERI07216.1, ERI07217.1, ERI07218.1, ERI07219.1, ERI07220.1, ERI07221.1, ERI07222.1, ERI07223.1, ERI07224.1, ERI07225.1, ERI07226.1, ERI07227.1, ERI07228.1, ERI07229.1, ERI07230.1, ERI07231.1, ERI07232.1, ERI07233.1, ERI07234.1, ERI07235.1, ERI07236.1, ERI07237.1, ERI07238.1, ERI07239.1, ERI07240.1, ERI07241.1, ERI07242.1, ERI07243.1, ERI07244.1, ERI07245.1, ERI07246.1, ERI07247.1, ERI07248.1, ERI07249.1, ERI07250.1, ERI07251.1, ERI07252.1
Mostly uncharacterized, incl. Peptidase M23, and DNA topoisomerase 3-like, TOPRIM domain: ERI07230.1, ERI07231.1, ERI07232.1, ERI07233.1, ERI07234.1, ERI07235.1, ERI07236.1, ERI07237.1, ERI07238.1, ERI07239.1, ERI07240.1, ERI07241.1, ERI07242.1, ERI07243.1, ERI07244.1, ERI07245.1, ERI07246.1, ERI07247.1, ERI07248.1, ERI07249.1, ERI07250.1, ERI07251.1, ERI07252.1
Mostly uncharacterized, incl. Transglycosylase SLT domain, and AAA domain: ERI07232.1, ERI07233.1, ERI07234.1, ERI07235.1, ERI07236.1, ERI07237.1, ERI07238.1, ERI07239.1, ERI07240.1, ERI07241.1, ERI07242.1, ERI07243.1, ERI07244.1, ERI07245.1, ERI07246.1
Mixed, incl. Transglycosylase SLT domain, and AAA domain: ERI07232.1, ERI07233.1, ERI07234.1, ERI07235.1, ERI07236.1, ERI07237.1, ERI07238.1, ERI07239.1, ERI07240.1, ERI07241.1
Uncharacterized: ERI07236.1, ERI07237.1, ERI07239.1, ERI07240.1, ERI07241.1
Mixed, incl. DNA topoisomerase 3-like, TOPRIM domain, and LexA-binding, inner membrane-associated putative hydrolase: ERI07248.1, ERI07249.1, ERI07250.1, ERI07251.1, ERI07252.1
Mostly uncharacterized, incl. Cell pole, and FtsK domain: ERI07216.1, ERI07217.1, ERI07218.1, ERI07219.1, ERI07220.1, ERI07221.1, ERI07222.1, ERI07223.1, ERI07224.1, ERI07225.1, ERI07226.1, ERI07227.1, ERI07228.1, ERI07229.1
Mostly uncharacterized, incl. Cell pole: ERI07224.1, ERI07225.1, ERI07226.1, ERI07227.1, ERI07228.1, ERI07229.1
Mostly uncharacterized, incl. ComA-like, MBL domain, and Resolvase, HTH domain: ERI07777.1, ERI07778.1, ERI07779.1, ERI07780.1, ERI07259.1, ERI07260.1, ERI07197.1, ERI07198.1, ERI07199.1, ERI07200.1, ERI07201.1, ERI07202.1, ERI07203.1, ERI07204.1, ERI07205.1, ERI07206.1, ERI07207.1, ERI07208.1, ERI07209.1, ERI07210.1, ERI07211.1, ERI07212.1, ERI07213.1, ERI07215.1
Mostly uncharacterized, incl. ComA-like, MBL domain, and Resolvase, HTH domain: ERI07198.1, ERI07199.1, ERI07200.1, ERI07201.1, ERI07202.1, ERI07203.1, ERI07204.1, ERI07205.1, ERI07206.1, ERI07207.1, ERI07208.1, ERI07209.1, ERI07210.1, ERI07211.1, ERI07212.1, ERI07213.1, ERI07215.1
Mixed, incl. Phosphoadenosine phosphosulphate reductase, and ParB/Sulfiredoxin: ERI07201.1, ERI07202.1, ERI07203.1, ERI07204.1, ERI07205.1
Ribonucleoside monophosphate metabolic process, and Nucleobase transport: ERI09846.1, ERI09611.1, xpt, apt, ERI08752.1, tilS, guaA, purE, purK, ERI08669.1, purC, purS, purQ, purL, purF, purM, purN, purH, purD, ERI08345.1, deoD, ERI08122.1, folD, ERI07744.1, purU, upp, pyrG, ERI06940.1, ERI06941.1, ERI06942.1, ERI06943.1, ERI06947.1, pyrR, ERI06922.1, pyrC, carA, carB, pyrK, pyrD, pyrF, pyrE, surE, ERI05935.1, ERI05318.1, ERI05031.1, guaB, purA, carB-2, carA-2
Mostly uncharacterized, incl. Resolvase, HTH domain: ERI07207.1, ERI07208.1, ERI07209.1, ERI07210.1, ERI07211.1, ERI07212.1
Purine nucleoside monophosphate biosynthetic process, and Purine-nucleoside phosphorylase activity: ERI09846.1, ERI09611.1, xpt, apt, ERI08752.1, tilS, guaA, purE, purK, ERI08669.1, purC, purS, purQ, purL, purF, purM, purN, purH, purD, deoD, ERI08122.1, folD, ERI07744.1, purU, upp, pyrG, surE, ERI05935.1, guaB, purA
De novo IMP biosynthetic process: purE, purK, ERI08669.1, purC, purS, purQ, purL, purF, purM, purN, purH, purD
Mixed, incl. Symporter activity, and BCCT transporter family: ERI11648.1, ERI09678.1, ERI09679.1, ERI08959.1, ERI08961.1, ERI08963.1, ERI08529.1, ERI08531.1, ERI08534.1, ERI08535.1, ERI08536.1, ERI08538.1, ERI08186.1, ERI08188.1, ERI07458.1, ERI07459.1
Mixed, incl. Symport, and Sodium:neurotransmitter symporter: ERI11648.1, ERI09678.1, ERI09679.1, ERI08529.1, ERI08531.1, ERI08534.1, ERI08535.1, ERI08186.1, ERI08188.1, ERI07458.1, ERI07459.1
Symport: ERI11648.1, ERI08186.1, ERI08188.1, ERI07458.1, ERI07459.1
De novo IMP biosynthetic process: purS, purQ, purL, purF, purM, purN, purD
Mostly uncharacterized, incl. Protease: ERI10092.1, ERI10093.1, ERI10094.1, ERI10095.1, ERI10096.1, ERI10098.1
Mostly uncharacterized, incl. Helix-turn-helix XRE-family like proteins, and Uncharacterised protein family UPF0758, conserved site: ERI07266.1, ERI07267.1, ERI07268.1, ERI07269.1, ERI07271.1, ERI07272.1, ERI07273.1, ERI07274.1, ERI07275.1, ERI07276.1, ERI07277.1, ERI07278.1, ERI07279.1, ERI07280.1, ERI07281.1, ERI07282.1, ERI07283.1, ERI07284.1, ERI07285.1, ERI07286.1, ERI07255.1, ERI07256.1, ERI07180.1, ERI07181.1, ERI07182.1, ERI07183.1, ERI07184.1, ERI07185.1
Mostly uncharacterized, incl. Helix-turn-helix XRE-family like proteins, and Spo0E like sporulation regulatory protein: ERI07266.1, ERI07267.1, ERI07268.1, ERI07269.1, ERI07271.1, ERI07272.1, ERI07273.1, ERI07274.1, ERI07275.1, ERI07276.1, ERI07277.1, ERI07278.1, ERI07279.1, ERI07280.1, ERI07281.1, ERI07282.1, ERI07283.1, ERI07284.1, ERI07285.1, ERI07286.1, ERI07255.1, ERI07256.1
Mixed, incl. Spo0E like sporulation regulatory protein, and Helix-turn-helix XRE-family like proteins: ERI07266.1, ERI07267.1, ERI07268.1, ERI07269.1, ERI07271.1, ERI07272.1, ERI07273.1, ERI07274.1, ERI07275.1, ERI07276.1, ERI07277.1
Uncharacterized: ERI07268.1, ERI07269.1, ERI07271.1, ERI07272.1, ERI07273.1
Uncharacterized: ERI07278.1, ERI07279.1, ERI07280.1, ERI07281.1, ERI07282.1, ERI07283.1, ERI07284.1
